Pentose phosphate pathway in Aquimarina amphilecti

Class: Carbohydrate degradation. Proteins placed by automatic annotation (unreviewed entries).

Sub-pathway: D-glyceraldehyde 3-phosphate and beta-D-fructose 6-phosphate from D-ribose 5-phosphate and D-xylulose 5-phosphate (non-oxidative stage)
Step 2 of 3: transaldolase (EC 2.2.1.2). Genes: tal (SAMN04487910_4612, A0A1H7X2E4)
  D-sedoheptulose 7-phosphate + D-glyceraldehyde 3-phosphate = D-erythrose 4-phosphate + beta-D-fructose 6-phosphate [RHEA:17053]

Sub-pathway: D-ribulose 5-phosphate from D-glucose 6-phosphate (oxidative stage)
Step 3 of 3: phosphogluconate dehydrogenase (NADP(+)-dependent, decarboxylating) (EC 1.1.1.44). Genes: SAMN04487910_0353 (A0A1H7GHW9)
  6-phospho-D-gluconate + NADP(+) = D-ribulose 5-phosphate + CO2 + NADPH [RHEA:10116]
